# External stimuli response > temperature > sensing and signalling > temperature sensor protein (CNGC2)

Organism: Avicennia marina
Source: MapMan bin assignment (PLAZA 5.0)

Genes assigned to this bin (1):
- MSTRG.3023

Identifier: 26.4.1.1
Parent bin: External stimuli response > temperature > sensing and signalling
